Menaquinone biosynthesis in Nitratiruptor tergarcus DSM 16512

Class: Quinol/quinone metabolism. Proteins placed by automatic annotation (unreviewed entries).

Sub-pathway: menaquinol from 1,4-dihydroxy-2-naphthoate
Step 2 of 2: demethylmenaquinone methyltransferase (EC 2.1.1.163). Genes: menG (SAMN05660197_0901, A0A1W1WTN5)
  a 2-demethylmenaquinol + S-adenosyl-L-methionine = a menaquinol + S-adenosyl-L-homocysteine + H(+) [RHEA:42640]

Not placed at a step:
Member: aminodeoxyfutalosine synthase (EC 2.5.1.120). Genes: mqnE (SAMN05660197_1125, A0A1W1WSZ2)
  3-[(1-carboxyvinyl)-oxy]benzoate + S-adenosyl-L-methionine + H2O = 6-amino-6-deoxyfutalosine + hydrogencarbonate + L-methionine + H(+) [RHEA:33075]
Member: cyclic dehypoxanthinyl futalosine synthase (EC 1.21.98.1). Genes: mqnC (SAMN05660197_1947, A0A1W1WUW0)
  dehypoxanthine futalosine + S-adenosyl-L-methionine = cyclic dehypoxanthinylfutalosinate + 5'-deoxyadenosine + L-methionine + H(+) [RHEA:33083]
Member: 5,8-dihydroxy-2-naphthoate synthase (EC 4.1.99.29). Genes: mqnD (SAMN05660197_0265, A0A1W1WS35)
  cyclic dehypoxanthinylfutalosinate = 1,4-dihydroxy-6-naphthoate + dihydroxyacetone [RHEA:33087]
Member: chorismate dehydratase (EC 4.2.1.151). Genes: mqnA (SAMN05660197_0240, A0A1W1WQA5)
  chorismate = 3-[(1-carboxyvinyl)-oxy]benzoate + H2O [RHEA:40051]
